tRNA modification in Proteus mirabilis HI4320

Genome GCF_000069965.1 (Gammaproteobacteria); 41 of 67 orthologous groups present.

- DusA, tRNA-dihydrouridine synthase (COG0042; EC 1.3.1.91): PMI_RS03060 (WP_004247575.1, 310 aa), PMI_RS13500 (WP_012368489.1, 344 aa), PMI_RS18025 (WP_004245341.1, 323 aa)
- MiaA, tRNA A37 N6-isopentenylltransferase MiaA (COG0324; EC 2.5.1.75): PMI_RS16745 (WP_004246293.1, 313 aa)
- MiaB, tRNA A37 methylthiotransferase MiaB (COG0621; EC 2.8.4.3): PMI_RS02205 (WP_004246028.1, 476 aa), PMI_RS15730 (WP_004246457.1, 443 aa)
- TsaB, tRNA A37 threonylcarbamoyladenosine modification protein TsaB (COG1214): PMI_RS05615 (WP_004242775.1, 233 aa)
- TsaC, tRNA A37 threonylcarbamoyladenosine synthetase subunit TsaC/SUA5/YrdC (COG0009; EC 2.7.7.87): PMI_RS06470 (WP_004243057.1, 206 aa), PMI_RS16325 (WP_004249883.1, 189 aa)
- TsaD, tRNA A37 threonylcarbamoyltransferase TsaD (COG0533; EC 2.3.1.234): PMI_RS11715 (WP_004245584.1, 340 aa)
- TsaE, tRNA A37 threonylcarbamoyladenosine biosynthesis protein TsaE (COG0802): PMI_RS16730 (WP_004249636.1, 155 aa)
- TcdA, tRNA A37 threonylcarbamoyladenosine dehydratase (COG1179): PMI_RS11380 (WP_012368311.1, 282 aa)
- TrmB, tRNA G46 N7-methylase TrmB (COG0220; EC 2.1.1.33): PMI_RS01560 (WP_004244835.1, 239 aa)
- TrmD, tRNA G37 N-methylase TrmD (COG0336; EC 2.1.1.228): PMI_RS01870 (WP_004244770.1, 250 aa)
- MnmA, tRNA U34 2-thiouridine synthase MnmA/TrmU, contains the PP-loop ATPase domain (COG0482; EC 2.8.1.13): PMI_RS04365 (WP_004247117.1, 367 aa)
- MnmC, tRNA U34 5-methylaminomethyl-2-thiouridine-forming methyltransferase MnmC (COG4121; EC 2.1.1.61): PMI_RS08805 (WP_012368111.1, 679 aa)
- MnmE, tRNA U34 5-carboxymethylaminomethyl modifying GTPase MnmE/TrmE (COG0486): PMI_RS15480 (WP_012368638.1, 454 aa)
- MnmG, tRNA U34 5-carboxymethylaminomethyl modifying enzyme MnmG/GidA (COG0445): PMI_RS15130 (WP_012368607.1, 632 aa)
- PcnB, tRNA nucleotidyltransferase/poly(A) polymerase (COG0617; EC 2.7.7.72): PMI_RS00955 (WP_004245000.1, 507 aa), PMI_RS11680 (WP_012368330.1, 407 aa)
- QueA, S-adenosylmethionine:tRNA-ribosyltransferase-isomerase (queuine synthetase) (COG0809; EC 2.4.99.17): PMI_RS00360 (WP_012367465.1, 357 aa)
- QueC, 7-cyano-7-deazaguanine synthase (queuosine biosynthesis) (COG0603; EC 6.3.4.20): PMI_RS00590 (WP_004245081.1, 232 aa)
- QueD, 6-pyruvoyl-tetrahydropterin synthase (COG0720; EC 4.1.2.50): PMI_RS11090 (WP_168713146.1, 121 aa)
- QueE, 7-carboxy-7-deazaguanine synthase NrdG/QueE (COG0602; EC:4.3.99.3): PMI_RS11095 (WP_004248700.1, 223 aa), PMI_RS17195 (WP_004246203.1, 154 aa)
- QueFC, NADPH-dependent 7-cyano-7-deazaguanine reductase QueF, C-terminal domain (COG0780; EC 1.7.1.13): PMI_RS11340 (WP_004245492.1, 281 aa)
- QueG, Epoxyqueuosine reductase QueG (queuosine biosynthesis) (COG1600; EC 1.17.99.6): PMI_RS16725 (WP_012368714.1, 384 aa)
- SelU, tRNA 2-selenouridine synthase SelU, contains rhodanese domain (COG2603; EC 2.5.1.-): PMI_RS06095 (WP_012367929.1, 362 aa)
- SpoU, tRNA G18 (ribose-2'-O)-methylase SpoU (COG0566; EC 2.1.1.34): PMI_RS01975 (WP_004246089.1, 367 aa), PMI_RS14160 (WP_004246818.1, 239 aa), PMI_RS16785 (WP_170827695.1, 243 aa)
- TadA, tRNA(Arg) A34 adenosine deaminase TadA (COG0590; EC 3.5.4.33): PMI_RS09290 (WP_012368138.1, 176 aa)
- RluF, tRNA(Tyr)-35 pseudouridylate synthase RluF (COG1187): PMI_RS04065 (WP_004247801.1, 234 aa), PMI_RS04375 (WP_004247119.1, 209 aa), PMI_RS06465 (WP_004243055.1, 308 aa), PMI_RS14195 (WP_004246812.1, 292 aa)
- Tgt, Queuine/archaeosine tRNA-ribosyltransferase (COG0343; EC 2.4.2.29): PMI_RS00365 (WP_004245143.1, 380 aa)
- TilS, tRNA(Ile)-lysidine synthase TilS/MesJ or tRNA-C32 2-thiocytidine synthase TtcA (COG0037; EC 6.3.4.19;EC 2.8.1.-): PMI_RS06580 (WP_004243086.1, 306 aa), PMI_RS11195 (WP_004248710.1, 441 aa)
- TmcA, tRNA(Met) C34 N-acetyltransferase TmcA (COG1444; EC 2.3.1.193): PMI_RS07595 (WP_012368033.1, 683 aa)
- Trm4, tRNA-C34 or C48 C5-methylase Trm4/Trm9 (COG0144; EC:2.1.1.229;EC 2.1.1.-): PMI_RS16300 (WP_004249887.1, 422 aa)
- Trm7, tRNA-C32/G34 (ribose-2'-O)-methylase Trm7 (COG0293; EC 2.1.1.205): PMI_RS16980 (WP_004246244.1, 209 aa)
- TrmA, tRNA/tmRNA/rRNA uracil-C5-methylase, TrmA/RlmC/RlmD family (COG2265; EC 2.1.1.35;EC 2.1.1.189;EC 2.1.1.190): PMI_RS01040 (WP_004244987.1, 441 aa), PMI_RS03335 (WP_012367696.1, 377 aa), PMI_RS16045 (WP_004249698.1, 365 aa)
- TrmJ, tRNA-C32,U32 (ribose-2'-O)-methylase TrmJ or a related methyltransferase (COG0565; EC 2.1.1.200): PMI_RS09190 (WP_012368128.1, 242 aa)
- CmoM, tRNA-U34 5-carboxymethoxyuridine methylase CmoM (COG2227; EC:2.1.1.-): PMI_RS00125 (WP_004245193.1, 260 aa), PMI_RS08505 (WP_004243650.1, 245 aa)
- TapT, tRNA-U47 aminocarboxypropyltransferase TapT (COG1187; EC:2.5.1.25): PMI_RS04065 (WP_004247801.1, 234 aa), PMI_RS04375 (WP_004247119.1, 209 aa), PMI_RS06465 (WP_004243055.1, 308 aa), PMI_RS14195 (WP_004246812.1, 292 aa)
- TrmL, tRNA(Leu) C34 or U34 (ribose-2'-O)-methylase TrmL, contains SPOUT domain (COG0219; EC 2.1.1.207): PMI_RS15760 (WP_004246449.1, 167 aa)
- TrmN6, tRNA1(Val) A37 N6-methylase TrmN6 (COG4123; EC 2.1.1.223): PMI_RS09355 (WP_012368142.1, 252 aa)
- TrmO, tRNA (Thr-GGU) A37 N6-methylase (COG1720; EC 2.1.1.-): PMI_RS11175 (WP_004245450.1, 235 aa)
- Trm14, tRNA-G6 N2-methylase Trm14 (COG0116; EC 2.1.1.256): PMI_RS03805 (WP_004247681.1, 704 aa)
- TruA, tRNA-U38,U39,U40 pseudouridine synthase TruA (COG0101; EC 5.4.99.12): PMI_RS08775 (WP_004243736.1, 289 aa)
- TruB, tRNA-U55 pseudouridine synthase TruB (COG0130; EC 5.4.99.25): PMI_RS17035 (WP_012368732.1, 318 aa)
- TruD, tRNA(Glu) U13 pseudouridine synthase TruD (COG0585; EC 5.4.99.27): PMI_RS11035 (WP_012368295.1, 350 aa)
Not found in this genome: MiaE (COG4445), Bud32 (COG3642), Pcc1 (COG2892), Trm11 (COG1041), CCA1 (COG1746), Cgi121 (COG1617), Gcd14 (COG2519), Pus10 (COG1258), SEN2 (COG1676), Tan1 (COG1818), Thg1 (COG4021), TiaS (COG1571), TmcAL (COG1323), Trl1 (COG5324), Trm5 (COG2520), TrmFO (COG1206), Dcm (COG0270), CmoB (COG0500), TrmK (COG2384), TrmR (COG4122), TrmY (COG1901), Trm1 (COG1867), Trm10 (COG2419), Tyw1 (COG0731), Tyw3 (COG1590),  (COG2117)
